# Basal transcription factors - Photinus pyralis (common eastern firefly)
KEGG pathway ppyr03022
Organism: Photinus pyralis (common eastern firefly) (Eukaryotes > Animals > Insects > Coleoptera)
Genes are placed on KEGG's reference pathway by orthology. The organism may not use every step.
Class: Genetic Information Processing > Transcription

## Genes
- Cdk7 (116175106): cyclin-dependent kinase 7 [K02202; EC 2.7.11.22, 2.7.11.23]
- Tbp (116168310): TATA-box-binding protein [K03120]
- Trf2 (116171063): TATA box-binding protein-like protein 1 [K03120]
- TfIIA-S (116175041): transcription initiation factor TFIIA small subunit [K03123]
- TfIIB (116171258): transcription initiation factor TFIIB [K03124]
- Taf1 (116180603): transcription initiation factor TFIID subunit 1 [K03125; EC 2.3.1.48, 2.7.11.1]
- Taf12 (116167691): transcription initiation factor TFIID subunit 12 [K03126]
- 116165538: transcription initiation factor TFIID subunit 13-like [K03127]
- 116181765: transcription initiation factor TFIID subunit 13-like [K03127]
- Taf2 (116175619): transcription initiation factor TFIID subunit 2 [K03128]
- Taf4 (116180439): transcription initiation factor TFIID subunit 4 [K03129]
- 116170522: transcription initiation factor TFIID subunit 5-like [K03130]
- 116170821: transcription initiation factor TFIID subunit 10 [K03134]
- Taf11 (116174365): transcription initiation factor TFIID subunit 11 [K03135]
- TfIIEalpha (116170885): transcription initiation factor TFIIE subunit alpha [K03136]
- TfIIEbeta (116172049): transcription initiation factor TFIIE subunit beta [K03137]
- TfIIFalpha (116167366): transcription initiation factor TFIIF subunit alpha [K03138]
- TfIIFbeta (116170380): transcription initiation factor TFIIF subunit beta [K03139; EC 5.6.2.-]
- Tfb1 (116169472): general transcription factor IIH subunit 1 isoform X1 [K03141]
- Ssl1 (116175834): general transcription factor IIH subunit 2 [K03142]
- Tfb4 (116176391): general transcription factor IIH subunit 3 [K03143]
- 116169339: general transcription factor IIH subunit 4-like [K03144]
- 116169349: general transcription factor IIH subunit 4-like [K03144]
- 116159842: cyclin-H-like [K06634]
- 116172202: cyclin-H-like [K06634]
- 116158773: CDK-activating kinase assembly factor MAT1-like [K10842]
- 116160351: CDK-activating kinase assembly factor MAT1-like [K10842]
- hay (116173180): general transcription and DNA repair factor IIH helicase subunit XPB [K10843; EC 5.6.2.4]
- Xpd (116180933): general transcription and DNA repair factor IIH helicase subunit XPD isoform X1 [K10844; EC 5.6.2.3]
- 116158952: transcription initiation factor TFIID subunit 8 [K14649]
- Taf3 (116165670): transcription initiation factor TFIID subunit 3 [K14650]
